EMBL GEMs Sphingomonas soli NBRC 100801, a genome-scale metabolic model of Sphingomonas soli NBRC 100801: subsystems with one or two reactions
The model file names no subsystems; reactions are grouped by the subsystem or pathway that their identifiers have in BiGG, VMH, KEGG or MetaCyc, so a group may be only a fragment of its pathway.

1. 3-oxoadipyl-CoA thiolase, EC 2.3.1.174
   CoA + 3-Oxoadipyl-CoA => Acetyl-CoA + Succinyl-CoA  (cytosol)
   Genes: WP_066798487.1 or WP_066801267.1
Subsystem: Benzoate degradation

1. Acetolactate decarboxylase, EC 4.1.1.5
   (S)-2-Acetolactate + H+ => CO2 + R Acetoin  (cytosol)
Subsystem: Carbohydrate Metabolism

1. Acylphosphatase (2), EC 3.6.1.7
   Acetyl phosphate + H2O => Acetate + H+ + Phosphate  (cytosol)
   Genes: WP_066795618.1
Subsystem: Pyruvate Met

1. Adenylate kinase (d form)
   DAMP + DATP <=> 2 DADP  (cytosol)
   Genes: WP_066797068.1
2. Sulfate adenylyltransferase, EC 2.7.7.4
   ATP + H+ + Sulfate => Adenosine 5'-phosphosulfate + Diphosphate  (cytosol)
   Genes: WP_066801154.1 and WP_066801156.1
Subsystem: Nucleotides

1. 4 amino 5 hydroxymethyl 2 methylpyrimidine synthetase
   5-amino-1-(5-phospho-D-ribosyl)imidazole + H2O => 4-Amino-5-hydroxymethyl-2-methylpyrimidine + Glycolaldehyde + 0.5 O2 + Phosphate  (cytosol)
   Genes: WP_066798279.1
Subsystem: Coenzymes and prosthetic groups

1. Phosphoribosylaminoimidazole carboxylase  ATP dependent
   5-amino-1-(5-phospho-D-ribosyl)imidazole + ATP + CO2 + H2O => 5-amino-1-(5-phospho-D-ribosyl)imidazole-4-carboxylate + ADP + 2 H+ + Phosphate  (cytosol)
   Genes: WP_066800395.1 and WP_066800398.1
Subsystem: Purine metabolism (De novo)

1. Phosphoribosylaminoimidazole carboxylase, EC 4.1.1.21
   5-amino-1-(5-phospho-D-ribosyl)imidazole + CO2 <=> 5-amino-1-(5-phospho-D-ribosyl)imidazole-4-carboxylate + H+  (cytosol)
   Genes: WP_066800395.1 and WP_066800398.1
Subsystem: IMP Biosynthesis

1. L-alanine dehydrogenase, EC 1.4.1.1
   L-Alanine + H2O + NAD+ => H+ + NADH + Ammonium + Pyruvate  (cytosol)
   Genes: WP_066794019.1
2. Ornithine transacetylase, EC 2.3.1.35
   N2-Acetyl-L-ornithine + L-Glutamate <=> N-Acetyl-L-glutamate + Ornithine  (cytosol)
   Genes: WP_066796089.1 or WP_066800944.1
Subsystem: Amino Acid Metabolism

1. Alcohol dehydrogenase  glycerol  NADP, EC 1.1.1.72
   D-Glyceraldehyde + H+ + NADPH => Glycerol + NADP+  (cytosol)
   Genes: WP_066794243.1
Subsystem: Glycerolipid metabolism

1. Alcohol dehydrogenase Propanal, EC 1.1.1.202
   H+ + NADH + Propanal <=> NAD+ + 1-Propanol  (cytosol)
   Genes: WP_066798432.1
2. Methylmalonate-semialdehyde dehydrogenase (propanol), EC 1.2.1.87
   CoA + NAD+ + Propanal <=> H+ + NADH + Propanoyl-CoA  (cytosol)
   Genes: WP_066801502.1
Subsystem: 1 2 Propanediol Catabolism

1. Peroxidase (multiple substrates), EC 1.11.1.7
   Hydrogen peroxide + Methanol => Formaldehyde + 2 H2O  (cytosol)
   Genes: WP_066798473.1
2. Aldehyde dehydrogenase  formaldehyde  NAD, EC 1.2.1.46
   Formaldehyde + H2O + NAD+ => Formate + 2 H+ + NADH  (cytosol)
   Genes: WP_066794689.1
Subsystem: Redox Metabolism

1. Adenosine 5'-phosphosulfate reductase;, EC 1.8.4.10
   Adenosine 5'-phosphosulfate + Reduced thioredoxin => AMP + 2 H+ + Sulfite + Oxidized thioredoxin  (cytosol)
   Genes: WP_066794389.1
2. Metanesulfonate reductase  NADPH2, EC 1.8.2.2
   3 H2O + 3 NADP+ + Methanethiol <=> 4 H+ + Methanesulfonate + 3 NADPH  (cytosol)
Subsystem: Sulfur metabolism

1. Betaine-aldehyde dehydrogenase, EC 1.2.1.8
   Betaine aldehyde + H2O + NAD+ => Glycine betaine + 2 H+ + NADH  (cytosol)
   Genes: WP_066798431.1
2. Glycine-cleavage complex, EC 1.4.4.2
   Glycine + H+ + Lipoylprotein => CO2 + S Aminomethyldihydrolipoylprotein  (cytosol)
   Genes: (WP_066797485.1 and WP_066797487.1) or (WP_066797485.1 and WP_066797487.1 and WP_066797490.1)
Subsystem: Glycine, serine and threonine metabolism

1. Betaine-aldehyde dehydrogenase, EC 1.2.1.8
   Betaine aldehyde + H2O + NADP+ => Glycine betaine + 2 H+ + NADPH  (cytosol)
   Genes: WP_066798431.1
Subsystem: Alternate Carbon and Nitrogen source, Amines and Polyamines Metabolism

1. Beta-glucosidase, EC 3.2.1.74
   H2O + Cellobiose => 2 D-Glucose  (cytosol)
   Genes: WP_066796839.1
2. Alpha glucosidase, EC 3.2.1.20
   H2O + Maltose => 2 D-Glucose  (cytosol)
   Genes: WP_066801377.1
Subsystem: Starch and sucrose metabolism

1. Choline dehydrogenase, EC 1.1.1.1
   Choline + NAD+ => Betaine aldehyde + H+ + NADH  (cytosol)
   Genes: WP_066798257.1
2. G glutamyltransferase, EC 2.3.2.2
   L-Alanine + Reduced glutathione => Cys-Gly + 5 L Glutamyl L alanine  (cytosol)
   Genes: WP_066797796.1 and WP_083943116.1
Subsystem: Other Amino Acid Metabolism

1. DCTP deaminase, EC 3.5.4.13
   CTP + H+ + H2O => Ammonium + UTP  (cytosol)
   Genes: WP_066794362.1
2. Uridine kinase (ITP:Uridine), EC 2.7.1.48
   ITP + Uridine => H+ + IDP + UMP  (cytosol)
Subsystem: Pyrimidine metabolism

1. Deoxyguanosine kinase, EC 2.7.1.113, 2.7.1.145, 2.7.1.74
   ATP + Deoxyguanosine => ADP + DGMP + H+  (cytosol)
Subsystem: Purine metabolism

1. Dihydroneopterin aldolase
   Dihydroneopterin => Glycolaldehyde + 2 Amino 4 hydroxy 6 hydroxymethyl 7 8 dihydropteridine  (cytosol)
2. Dihydropteroate synthase
   4-Aminobenzoate + 2 Amino 4 hydroxy 6 hydroxymethyl 7 8 dihydropteridine => Dihydropteroate + H2O  (cytosol)
   Genes: WP_083942941.1
Subsystem: Folate biosynthesis

1. GTP cyclohydrolase II
   GTP + 3 H2O => Formate + 2 H+ + Diphosphate + 2 5 Diamino 6 hydroxy 4 5 phosphoribosylamino pyrimidine  (cytosol)
   Genes: WP_083942936.1
2. Diaminohydroxyphosphoribosylaminopyrimidine deaminase
   H+ + H2O + 2 5 Diamino 6 hydroxy 4 5 phosphoribosylamino pyrimidine => 5-Amino-6-(5'-phosphoribosylamino)uracil + Ammonium  (cytosol)
   Genes: WP_083942934.1
Subsystem: Riboflavin metabolism

1. Formate Dehydrogenase (ferrocytochrome c6) (periplasm)
   Formate [cytosol] + 2 Ferricytochrome c6 [periplasm] => CO2 [cytosol] + H+ [cytosol] + 2 Ferrocytochrome c6 [periplasm]
   Genes: WP_083942834.1
2. Glycolate oxidase, EC 1.1.3.15
   Glycolate + O2 => Glyoxylate + Hydrogen peroxide  (cytosol)
Subsystem: Glyoxylate and dicarboxylate metabolism

1. FRDO, EC 1.18.1.2
   NADP+ + Reduced ferredoxin <=> H+ + NADPH + Oxidized ferredoxin  (cytosol)
   Genes: WP_066795269.1 and WP_066795272.1
Subsystem: Respiratory chain

1. Glycine cleavage complex, EC 2.1.2.10
   5,6,7,8-Tetrahydrofolate + S Aminomethyldihydrolipoylprotein => 5,10-Methylenetetrahydrofolate + Ammonium + Dihydrolipolprotein  (cytosol)
Subsystem: One carbon pool by folate

1. GGLUCT2
   5 L Glutamyl L alanine => L-Alanine + 5-Oxoproline  (cytosol)
Subsystem: Membrane Metabolism

1. Beta-glucuronidase (tryptophanyl)
   H2O + Tryptophanyl-beta-D-glucuronide => D-Glucuronate + H+ + L-Tryptophan  (cytosol)
2. Glucuronosyltransferase (tryptophanyl)
   L-Tryptophan + UDP-D-glucuronate <=> UDP + Tryptophanyl-beta-D-glucuronide  (cytosol)
Subsystem: Galactose metabolism

1. D-glucarate transport via proton symport, reversible
   D-Glucarate [extracellular space] + H+ [extracellular space] <=> D-Glucarate [cytosol] + H+ [cytosol]
   Genes: WP_066794198.1
Subsystem: Putative Transporters

1. Glucan hydrolysis by beta-1,4- and beta-1,3 glucosidase
   3 H2O + Beta-1,3/1,4-glucan (Barley, n=4, Glc beta1->3,4 Glc) => 4 D-Glucose  (cytosol)
   Genes: WP_066796839.1
2. Glucan hydrolysis by beta-1,4- and beta-1,3 glucosidase
   5 H2O + Beta-1,3/1,4-glucan (Barley, n=6, Glc beta1->3,4 Glc) => 6 D-Glucose  (cytosol)
   Genes: WP_066796839.1
Subsystem: Glucan Metabolism

1. Glycerate kinase, EC 2.7.1.31
   ATP + (R)-Glycerate => 3-Phospho-D-glycerate + ADP + H+  (cytosol)
   Genes: WP_066799178.1
2. Glycolate dehydrogenase (NAD), EC 1.1.1.79
   Glyoxylate + H+ + NADH => Glycolate + NAD+  (cytosol)
   Genes: WP_066797731.1
Subsystem: Glyoxylate Metabolism

1. Glutathione peridoxase, EC 1.11.1.9
   2 Reduced glutathione + Hydrogen peroxide => Oxidized glutathione + 2 H2O  (cytosol)
   Genes: WP_066795765.1
2. 5-Oxoproline amidohydrolase (ATP-hydrolysing) (ir), EC 3.5.2.9
   ATP + 2 H2O + 5-Oxoproline => ADP + L-Glutamate + H+ + Phosphate  (cytosol)
Subsystem: Glutathione metabolism

1. Potassium transport out via proton antiport
   Potassium [cytosol] + H+ [extracellular space] => H+ [cytosol] + Potassium [extracellular space]
   Genes: WP_066800744.1 or WP_066800750.1 or WP_066800756.1 or WP_083943165.1
Subsystem: Channel-type facilitator

1. Laminaribiase
   H2O + Laminaribiose => 2 D-Glucose  (cytosol)
   Genes: WP_066796839.1
Subsystem: Laminarine Metabolism

1. Myo Inositol 1 phosphate synthase, EC 5.5.1.4
   D-Glucose 6-phosphate => 1D-myo-Inositol 1-phosphate  (cytosol)
Subsystem: Inositol phosphate metabolism

1. Methylmalonate-semialdehyde dehydrogenase (malonic semialdehyde), EC 1.2.1.27
   CoA + Malonate semialdehyde + NAD+ => Acetyl-CoA + CO2 + NADH  (cytosol)
   Genes: WP_066801502.1
Subsystem: Inositol Metabolism

1. (S)-Methylmalonate semialdehyde:NAD+ oxidoreductase (CoA-propanoylating), EC 1.2.1.27
   CoA + NAD+ + (S)-Methylmalonate semialdehyde => CO2 + NADH + Propanoyl-CoA  (cytosol)
Subsystem: Propanoate metabolism

1. Ammomnium proton dissociation
   H+ + Ammonia <=> Ammonium  (cytosol)
   Genes: none (spontaneous)
Subsystem: Other

1. Nucleoside-triphosphatase (ATP), EC 3.6.4.9
   ATP + H2O => ADP + H+ + Phosphate  (cytosol)
   Genes: WP_066797525.1 or WP_066798074.1
2. ATP maintenance requirement, EC 3.6.1.15, 3.6.1.3, 3.6.1.5
   ATP + H2O => ADP + H+ + Phosphate  (cytosol)
   Genes: none (spontaneous)
Subsystem: Biomass and maintenance functions

1. NTRARz
   Nitrate + Reduced thioredoxin => H2O + Nitrite + Oxidized thioredoxin  (cytosol)
   Genes: WP_066798898.1
Subsystem: Nitrite metabolism

1. Pyruvate dehydrogenase (lipoamide), EC 1.2.4.1
   H+ + Pyruvate + Lipoamide => CO2 + S-Acetyldihydrolipoamide  (cytosol)
   Genes: WP_066797150.1
2. Pyruvate dehydrogenase (dihydrolipoamide) reversible, EC 2.3.1.12
   CoA + S-Acetyldihydrolipoamide <=> Acetyl-CoA + Dihydrolipoamide  (cytosol)
Subsystem: Gluconeogenesis

1. Polyphosphate kinase
   ATP + Diphosphate => ADP + Inorganic triphosphate  (cytosol)
   Genes: WP_066795406.1 or WP_066795432.1
2. Polyphosphate kinase
   ATP + Phosphate => ADP + Diphosphate  (cytosol)
   Genes: WP_066795432.1
Subsystem: Respiration

1. Phosphoribosylformylglycinamidine synthase, EC 6.3.5.3
   ATP + N2-Formyl-N1-(5-phospho-D-ribosyl)glycinamide + L-Glutamine + H2O => ADP + 2-(Formamido)-N1-(5-phospho-D-ribosyl)acetamidine + L-Glutamate + 2 H+ + Phosphate  (cytosol)
   Genes: WP_066794313.1 and WP_066794316.1 and WP_066796984.1
2. Uricase, EC 1.7.3.3
   2 H2O + O2 + Urate => Allantoin + CO2 + Hydrogen peroxide  (cytosol)
   Genes: WP_066797631.1 or WP_066797634.1
Subsystem: Nucleotides and nucleic acids

1. Pyridoxine oxidase, EC 1.4.3.5
   O2 + Pyridoxine => Hydrogen peroxide + Pyridoxal  (cytosol)
   Genes: WP_066799864.1
Subsystem: Vitamin B6 metabolism

1. Raffinose hydrolase, EC 3.2.1.26
   H2O + Raffinose => D-Fructose + Melibiose  (periplasm)
Subsystem: Alternate Carbon source

1. D sorbitol transport in via proton symport
   H+ [extracellular space] + D-Sorbitol [extracellular space] => H+ [cytosol] + D-Sorbitol [cytosol]
   Genes: WP_066799629.1
Subsystem: Secondary transporters

1. SHCHF2
   Fe2+ + Sirohydrochlorin 2 => 2 H+ + Siroheme  (cytosol)
   Genes: WP_066800098.1
Subsystem: Cofactor Metabolism

1. Succinyl-coA reductase (NADPH), EC 1.2.1.76
   H+ + NADPH + Succinyl-CoA <=> CoA + NADP+ + Succinic semialdehyde  (cytosol)
   Genes: WP_066796603.1
Subsystem: Oxidoreduction of electron transfer metabolites

1. Succinate transport via ABC system
   ATP [cytosol] + H2O [cytosol] + Succinate [extracellular space] => ADP [cytosol] + H+ [cytosol] + Phosphate [cytosol] + Succinate [cytosol]
   Genes: WP_066799590.1
Subsystem: SUCC transport

1. Sucrose transport in via ABC transport
   ATP [cytosol] + H2O [cytosol] + Sucrose [extracellular space] => ADP [cytosol] + H+ [cytosol] + Phosphate [cytosol] + Sucrose [cytosol]
Subsystem: SUC transport

1. Hydrogen peroxide reductase (thioredoxin), EC 1.11.1.16
   Hydrogen peroxide + Reduced thioredoxin => 2 H2O + Oxidized thioredoxin  (cytosol)
   Genes: WP_066796092.1 and WP_066796530.1
Subsystem: Cofactor and Prosthetic Group Metabolism

1. Tryptophan transaminase, EC 2.6.1.27
   2-Oxoglutarate + L-Tryptophan <=> L-Glutamate + Indolepyruvate  (cytosol)
   Genes: WP_066796657.1
Subsystem: Tryptophan metabolism